Organism: Marivibrio halodurans. Proteins placed by automatic annotation (unreviewed entries).

Sub-pathway: protoheme from protoporphyrin-IX
Step 1 of 1: protoporphyrin ferrochelatase (EC 4.98.1.1); coproporphyrin ferrochelatase (EC 4.99.1.9). Genes: hemH (KAJ83_14160, A0A8J7S1I1)
  heme b + 2 H(+) = protoporphyrin IX + Fe(2+) [RHEA:22584]
  Fe-coproporphyrin III + 2 H(+) = coproporphyrin III + Fe(2+) [RHEA:49572]

Pathway: protoheme biosynthesis (porphyrin-containing compound metabolism) in Marivibrio halodurans.
